One subsystem of AGORA2 Ruminococcus torques L2 14, a genome-scale metabolic model of Ruminococcus torques L2 14, version 2.01: 7 reactions and 8 genes.

1. L-arabinitol:NADP oxidoreductase, EC 1.1.1.21
   L-arabinitol + NADP+ ⇌ L-arabinose + H+ + NADPH  (cytosol)
   Genes: 657313.3.peg.3127

2. L-arabinose isomerase, EC 5.3.1.4
   L-arabinose ⇌ L-Ribulose  (cytosol)
   Genes: 657313.3.peg.2481

3. 2-dehydro-3-deoxygluconokinase, EC 2.7.1.178, 2.7.1.45
   2-Dehydro-3-deoxy-D-gluconate + ATP → 2-Dehydro-3-deoxy-D-gluconate 6-phosphate + ADP + H+  (cytosol)
   Genes: 657313.3.peg.765

4. L-ribulose-5-phosphate 3-epimerase, EC 5.1.3.22, 5.-.-.-
   L-Ribulose 5-phosphate ⇌ L-Xylulose 5-phosphate  (cytosol)
   Genes: 657313.3.2422_38.peg or 657313.3.730_38.peg

5. L-ribulose-phosphate 4-epimerase, EC 5.1.3.4
   L-Ribulose 5-phosphate ⇌ D-xylulose 5-phosphate(2-)  (cytosol)
   Genes: 657313.3.peg.2480

6. Rhamnulokinase, EC 2.7.1.5
   ATP + L-xylulose ⇌ ADP + H+ + L-Xylulose 1-phosphate  (cytosol)
   Genes: 657313.3.peg.602

7. UDPglucoseNAD+ oxidoreductase, EC 1.1.1.22
   H2O + 2 NAD+ + UDPglucose ⇌ 3 H+ + 2 NADH + UDP-D-glucuronate  (cytosol)
   Genes: 657313.3.peg.1733

Genes: 657313.3.peg.3127, 657313.3.peg.2481, 657313.3.peg.765, 657313.3.2422_38.peg, 657313.3.730_38.peg, 657313.3.peg.2480, 657313.3.peg.602, 657313.3.peg.1733

Subsystem: Pentose and glucuronate interconversions